Gut microbiome atlas model msp_0695: Pyruvate metabolism
Organism: unclassified Rhodospirillales (metagenomic species pangenome msp_0695)
9 reactions.
The model file names no subsystems; reactions are grouped by the subsystem or pathway that their identifiers have in BiGG, VMH, KEGG or MetaCyc, so a group may be only a fragment of its pathway.

- 2 Cytochrome c3+ + L-Lactate → Pyruvate + 2 H+ + 2 Cytochrome c2+ in the cytosol. (S)-Lactate:ferricytochrome-c 2-oxidoreductase (EC 1.1.2.3), no gene assigned.
- NAD + L-Malate ⇌ NADH + CO2 + Pyruvate in the cytosol. (S)-Malate:NADP+ oxidoreductase(oxaloacetate-decarboxylating) (EC 1.1.1.38, 1.1.1.39, 1.1.1.40, 4.1.1.3), no gene assigned.
- NADP + L-Malate ⇌ NADPH + CO2 + Pyruvate in the cytosol. (S)-Malate:NADP+ oxidoreductase(oxaloacetate-decarboxylating) (EC 1.1.1.38, 1.1.1.39, 1.1.1.40, 4.1.1.3), no gene assigned.
- NADH + Pyruvate + H+ → NAD + D-Lactate in the cytosol. (R)-Lactate:NAD+ oxidoreductase (EC 1.1.1.28), no gene assigned.
- PPi + AMP + Phosphoenolpyruvate → ATP + Phosphate + Pyruvate + H+ in the cytosol. ATP:pyruvate,orthophosphate phosphotransferase (EC 2.7.9.1), no gene assigned.
- Oxaloacetate + H+ → CO2 + Pyruvate in the cytosol. Oxaloacetate carboxy-lyase (EC 4.1.1.3), no gene assigned.
- H2O + Acetylphosphate → Phosphate + Acetate + 2 H+ in the cytosol. Acetyl phosphate phosphohydrolase (EC 3.6.1.7), no gene assigned.
- Acetyl-CoA + Propionate ⇌ Acetate + Propionyl-CoA in the cytosol. Acetyl-CoA:propanoate CoA-transferase (EC 2.8.3.1), no gene assigned.
- Phosphoenolpyruvate + NDP → Pyruvate + NTP in the cytosol. NTP:pyruvate O2-phosphotransferase (EC 2.7.1.40), no gene assigned.